Phenylacetate degradation in Bacteroides fluxus YIT 12057

Class: Aromatic compound metabolism. Proteins placed by automatic annotation (unreviewed entries).

Member: phenylacetate--CoA ligase (EC 6.2.1.30). Genes: HMPREF9446_01005 (F3PQL0), HMPREF9446_03512 (F3PXL4)
  2-phenylacetate + ATP + CoA = phenylacetyl-CoA + AMP + diphosphate [RHEA:20956]
